One subsystem of AGORA2 Campylobacter coli BFR CA 9557, a genome-scale metabolic model of Campylobacter coli BFR CA 9557, version 2.01: 3 reactions and 5 genes.

reaction | equation | compartment | EC | gene rule | PMID
prephenate dehydrogenase | Nicotinamide adenine dinucleotide + Prephenate => 3-(4-hydroxyphenyl)pyruvate + Carbon dioxide + Nicotinamide adenine dinucleotide - reduced | cytosol | 1.3.1.12 | Campylobacter_coli_BFR_CA_9557__.RAST.CDS.446 | -
Tyrosine Transaminase | 2-Oxoglutarate + L-tyrosine <=> 3-(4-hydroxyphenyl)pyruvate + L-glutamate | cytosol | 2.6.1.1, 2.6.1.5, 2.6.1.57, 2.6.1.9 | (Campylobacter_coli_BFR_CA_9557__.RAST.CDS.469 or Campylobacter_coli_BFR_CA_9557__.RAST.CDS.1041 or Campylobacter_coli_BFR_CA_9557__.RAST.CDS.1040) or (Campylobacter_coli_BFR_CA_9557__.RAST.CDS.644 and Campylobacter_coli_BFR_CA_9557__.RAST.CDS.644) | -
PrephenateNADP+ oxidoreductase(decarboxylating) | Nicotinamide adenine dinucleotide phosphate + Prephenate => 3-(4-hydroxyphenyl)pyruvate + Carbon dioxide + Nicotinamide adenine dinucleotide phosphate - reduced | cytosol | 1.3.1.13 | Campylobacter_coli_BFR_CA_9557__.RAST.CDS.446 | -

Genes: Campylobacter_coli_BFR_CA_9557__.RAST.CDS.446, Campylobacter_coli_BFR_CA_9557__.RAST.CDS.469, Campylobacter_coli_BFR_CA_9557__.RAST.CDS.1041, Campylobacter_coli_BFR_CA_9557__.RAST.CDS.1040, Campylobacter_coli_BFR_CA_9557__.RAST.CDS.644

Subsystem: Tyrosine metabolism